Secondary metabolism > terpenoids > carotenoid biosynthesis > carotenes > zeta-carotene isomerase (Z-ISO)
Daucus carota, MapMan bin assignment (PLAZA 5.0)

Identifier: 9.1.6.1.3
Parent bin: Secondary metabolism > terpenoids > carotenoid biosynthesis > carotenes

Genes assigned to this bin (1):
- DCAR_023800
